One subsystem of EMBL GEMs Actinocatenispora sera NRRL B 24477, a genome-scale metabolic model of Actinocatenispora sera NRRL B 24477: 96 reactions and 24 genes.
The model file names no subsystems; reactions are grouped by the subsystem or pathway that their identifiers have in BiGG, VMH, KEGG or MetaCyc, so a group may be only a fragment of its pathway.

1. Acyl-(acyl carrier protein):phosphate acyltransferase (C12:0)
   Dodecanoyl-ACP (n-C12:0ACP) + H+ + Phosphate -> Acyl carrier protein + Dodecanoly-phosphate (n-C12:0)  (cytosol)
   Genes: WP_051802683.1 or (WP_030444347.1 and WP_051802683.1)

2. Acylphosphatase (C12:0)
   Dodecanoly-phosphate (n-C12:0) + H2O -> Dodecanoate (n-C12:0) + 2 H+ + Phosphate  (cytosol)
   Genes: WP_084132288.1

3. 2-acyl-glycerophospho-ethanolamine acyltransferase (n-C12:0)
   2-Acyl-sn-glycero-3-phosphoethanolamine (n-C12:0) + ATP + Dodecanoate (n-C12:0) -> AMP + Phosphatidylethanolamine (didodecanoyl, n-C12:0) + Diphosphate  (cytosol)
   Genes: WP_051802317.1

4. 2-acyl-glycerophospho-glycerol acyltransferase (n-C12:0)
   2-Acyl-sn-glycero-3-phosphoglycerol (n-C12:0) + ATP + Dodecanoate (n-C12:0) -> AMP + Phosphatidylglycerol (didodecanoyl, n-C12:0) + Diphosphate  (cytosol)
   Genes: WP_051802317.1

5. Acyl-(acyl carrier protein):phosphate acyltransferase (C14:0)
   H+ + Myristoyl-ACP (n-C14:0ACP) + Phosphate -> Acyl carrier protein + Tetradecanoyl-phosphate (n-C14:0)  (cytosol)
   Genes: WP_051802683.1 or (WP_030444347.1 and WP_051802683.1)

6. Acylphosphatase (C14:0)
   H2O + Tetradecanoyl-phosphate (n-C14:0) -> 2 H+ + Phosphate + Tetradecanoate (n-C14:0)  (cytosol)
   Genes: WP_084132288.1

7. 2-acyl-glycerophospho-ethanolamine acyltransferase (n-C14:0)
   2-Acyl-sn-glycero-3-phosphoethanolamine (n-C14:0) + ATP + Tetradecanoate (n-C14:0) -> AMP + Phosphatidylethanolamine (ditetradecanoyl, n-C14:0) + Diphosphate  (cytosol)
   Genes: WP_051802317.1

8. 2-acyl-glycerophospho-glycerol acyltransferase (n-C14:0)
   2-Acyl-sn-glycero-3-phosphoglycerol (n-C14:0) + ATP + Tetradecanoate (n-C14:0) -> AMP + Phosphatidylglycerol (ditetradecanoyl, n-C14:0) + Diphosphate  (cytosol)
   Genes: WP_051802317.1

9. Acyl-(acyl carrier protein):phosphate acyltransferase (C14:1)
   H+ + Phosphate + Cis-tetradec-7-enoyl-[acyl-carrier protein] (n-C14:1) -> Acyl carrier protein + Tetradecanoyl-phosphate (n-C14:1)  (cytosol)
   Genes: WP_051802683.1 or (WP_030444347.1 and WP_051802683.1)

10. Acylphosphatase (C14:1)
   H2O + Tetradecanoyl-phosphate (n-C14:1) -> 2 H+ + Phosphate + Tetradecenoate (n-C14:1)  (cytosol)
   Genes: WP_084132288.1

11. 2-acyl-glycerophospho-ethanolamine acyltransferase (n-C14:1)
   2-Acyl-sn-glycero-3-phosphoethanolamine (n-C14:1) + ATP + Tetradecenoate (n-C14:1) -> AMP + Phosphatidylethanolamine (ditetradec-7-enoyl, n-C14:1) + Diphosphate  (cytosol)
   Genes: WP_051802317.1

12. 2-acyl-glycerophospho-glycerol acyltransferase (n-C14:1)
   2-Acyl-sn-glycero-3-phosphoglycerol (n-C14:1) + ATP + Tetradecenoate (n-C14:1) -> AMP + Phosphatidylglycerol (ditetradec-7-enoyl, n-C14:1) + Diphosphate  (cytosol)
   Genes: WP_051802317.1

13. Acyl-(acyl carrier protein):phosphate acyltransferase (C16:0)
   H+ + Palmitoyl-ACP (n-C16:0ACP) + Phosphate -> Acyl carrier protein + Hexadecanoyl-phosphate (n-C16:0)  (cytosol)
   Genes: WP_051802683.1 or (WP_030444347.1 and WP_051802683.1)

14. Acyl-phosphate:glycerol-3-phosphate acyltransferase (C16:0)
   Glycerol 3-phosphate + Hexadecanoyl-phosphate (n-C16:0) -> 1-hexadecanoyl-sn-glycerol 3-phosphate + H+ + Phosphate  (cytosol)

15. 1-hexadecanoyl-sn-glycerol 3-phosphate O-acyltransferase (n-C16:0), EC 2.3.1.51
   1-hexadecanoyl-sn-glycerol 3-phosphate + Palmitoyl-ACP (n-C16:0ACP) -> Acyl carrier protein + 1,2-dihexadecanoyl-sn-glycerol 3-phosphate  (cytosol)
   Genes: WP_035298245.1 or WP_084131756.1

16. CDP-diacylglycerol synthetase (n-C16:0), EC 2.7.7.41
   CTP + H+ + 1,2-dihexadecanoyl-sn-glycerol 3-phosphate -> CDP-1,2-dihexadecanoylglycerol + Diphosphate  (cytosol)
   Genes: WP_030446403.1 or WP_051802266.1

17. CDPPT160
   CDP-1,2-dihexadecanoylglycerol + Myo-Inositol -> CMP + H+ + Phosphatidyl 1D myo inositol  (cytosol)
   Genes: WP_084131948.1

18. Phosphatidylglycerol synthase (n-C16:0), EC 2.7.8.5
   CDP-1,2-dihexadecanoylglycerol + Glycerol 3-phosphate -> CMP + H+ + Phosphatidylglycerophosphate (dihexadecanoyl, n-C16:0)  (cytosol)
   Genes: WP_035296400.1 or WP_084131593.1

19. Phosphatidylserine syntase (n-C16:0), EC 2.7.8.8
   CDP-1,2-dihexadecanoylglycerol + L-Serine -> CMP + H+ + Phosphatidylserine (dihexadecanoyl, n-C16:0)  (cytosol)
   Genes: WP_084132722.1

20. Phosphatidylserine decarboxylase (n-C16:0), EC 4.1.1.65
   H+ + Phosphatidylserine (dihexadecanoyl, n-C16:0) -> CO2 + Phosphatidylethanolamine (dihexadecanoyl, n-C16:0)  (cytosol)
   Genes: WP_084130807.1 or WP_084132710.1

21. Phosphatidate phosphatase (n-C16:0), EC 3.1.3.4
   H2O + 1,2-dihexadecanoyl-sn-glycerol 3-phosphate -> 1,2-Diacyl-sn-glycerol (dihexadecanoyl, n-C16:0) + Phosphate  (cytosol)
   Genes: WP_030447407.1

22. Diacylglycerol kinase (n-C16:0), EC 2.7.1.107
   1,2-Diacyl-sn-glycerol (dihexadecanoyl, n-C16:0) + ATP -> ADP + H+ + 1,2-dihexadecanoyl-sn-glycerol 3-phosphate  (cytosol)
   Genes: WP_030448656.1

23. Acylphosphatase (C16:0)
   H2O + Hexadecanoyl-phosphate (n-C16:0) -> 2 H+ + Hexadecanoate (n-C16:0) + Phosphate  (cytosol)
   Genes: WP_084132288.1

24. 2-acyl-glycerophospho-ethanolamine acyltransferase (n-C16:0), EC 2.3.1.40
   2-Acyl-sn-glycero-3-phosphoethanolamine (n-C16:0) + ATP + Hexadecanoate (n-C16:0) -> AMP + Phosphatidylethanolamine (dihexadecanoyl, n-C16:0) + Diphosphate  (cytosol)
   Genes: WP_051802317.1

25. 2-acyl-glycerophospho-glycerol acyltransferase (n-C16:0)
   2-Acyl-sn-glycero-3-phosphoglycerol (n-C16:0) + ATP + Hexadecanoate (n-C16:0) -> AMP + Phosphatidylglycerol (dihexadecanoyl, n-C16:0) + Diphosphate  (cytosol)
   Genes: WP_051802317.1

26. Acyl-(acyl carrier protein):phosphate acyltransferase (C16:1)
   H+ + Cis-hexadec-9-enoyl-[acyl-carrier protein] (n-C16:1) + Phosphate -> Acyl carrier protein + Hexadecanoyl-phosphate (n-C16:1)  (cytosol)
   Genes: WP_051802683.1 or (WP_030444347.1 and WP_051802683.1)

27. Acylphosphatase (C16:1)
   H2O + Hexadecanoyl-phosphate (n-C16:1) -> 2 H+ + Hexadecenoate (n-C16:1) + Phosphate  (cytosol)
   Genes: WP_084132288.1

28. 2-acyl-glycerophospho-ethanolamine acyltransferase (n-C16:1)
   2-Acyl-sn-glycero-3-phosphoethanolamine (n-C16:1) + ATP + Hexadecenoate (n-C16:1) -> AMP + Phosphatidylethanolamine (dihexadec-9enoyl, n-C16:1) + Diphosphate  (cytosol)
   Genes: WP_051802317.1

29. 2-acyl-glycerophospho-glycerol acyltransferase (n-C16:1)
   2-Acyl-sn-glycero-3-phosphoglycerol (n-C16:1) + ATP + Hexadecenoate (n-C16:1) -> AMP + Phosphatidylglycerol (dihexadec-9-enoyl, n-C16:1) + Diphosphate  (cytosol)
   Genes: WP_051802317.1

30. Acyl-(acyl carrier protein):phosphate acyltransferase (C18:0)
   H+ + Octadecanoyl-ACP (n-C18:0ACP) + Phosphate -> Acyl carrier protein + Octadecanoyl-phosphate (n-C18:0)  (cytosol)
   Genes: WP_051802683.1 or (WP_030444347.1 and WP_051802683.1)

31. Acylphosphatase (C18:0)
   H2O + Octadecanoyl-phosphate (n-C18:0) -> 2 H+ + Octadecanoate (n-C18:0) + Phosphate  (cytosol)
   Genes: WP_084132288.1

32. 2-acyl-glycerophospho-ethanolamine acyltransferase (n-C18:0), EC 2.3.1.40
   2-Acyl-sn-glycero-3-phosphoethanolamine (n-C18:0) + ATP + Octadecanoate (n-C18:0) -> AMP + Phosphatidylethanolamine (dioctadecanoyl, n-C18:0) + Diphosphate  (cytosol)
   Genes: WP_051802317.1

33. 2-acyl-glycerophospho-glycerol acyltransferase (n-C18:0)
   2-Acyl-sn-glycero-3-phosphoglycerol (n-C18:0) + ATP + Octadecanoate (n-C18:0) -> AMP + Phosphatidylglycerol (dioctadecanoyl, n-C18:0) + Diphosphate  (cytosol)
   Genes: WP_051802317.1

34. Acyl-(acyl carrier protein):phosphate acyltransferase (C18:1)
   H+ + Cis-octadec-11-enoyl-[acyl-carrier protein] (n-C18:1) + Phosphate -> Acyl carrier protein + Octadecanoyl-phosphate (n-C18:1)  (cytosol)
   Genes: WP_051802683.1 or (WP_030444347.1 and WP_051802683.1)

35. Acylphosphatase (C18:1)
   H2O + Octadecanoyl-phosphate (n-C18:1) -> 2 H+ + Octadecenoate (n-C18:1) + Phosphate  (cytosol)
   Genes: WP_084132288.1

36. 2-acyl-glycerophospho-glycerol acyltransferase (n-C18:1)
   2-Acyl-sn-glycero-3-phosphoglycerol (n-C18:1) + ATP + Octadecenoate (n-C18:1) -> AMP + Phosphatidylglycerol (dioctadec-11-enoyl, n-C18:1) + Diphosphate  (cytosol)
   Genes: WP_051802317.1

37. Diacylglycerol kinase (n-C12:0)
   1,2-Diacyl-sn-glycerol (didodecanoyl, n-C12:0) + ATP -> ADP + H+ + 1,2-didodecanoyl-sn-glycerol 3-phosphate  (cytosol)
   Genes: WP_030448656.1

38. CDP-diacylglycerol synthetase (n-C12:0), EC 2.7.7.41
   CTP + H+ + 1,2-didodecanoyl-sn-glycerol 3-phosphate -> CDP-1,2-didodecanoylglycerol + Diphosphate  (cytosol)
   Genes: WP_030446403.1

39. Phosphatidylserine syntase (n-C12:0), EC 2.7.8.8
   CDP-1,2-didodecanoylglycerol + L-Serine -> CMP + H+ + Phosphatidylserine (didodecanoyl, n-C12:0)  (cytosol)
   Genes: WP_084132722.1

40. Phosphatidylserine decarboxylase (n-C12:0), EC 4.1.1.65
   H+ + Phosphatidylserine (didodecanoyl, n-C12:0) -> CO2 + Phosphatidylethanolamine (didodecanoyl, n-C12:0)  (cytosol)
   Genes: WP_084130807.1 or WP_084132710.1

41. Diacylglycerol kinase (n-C14:0)
   1,2-Diacyl-sn-glycerol (ditetradecanoyl, n-C14:0) + ATP -> ADP + H+ + 1,2-ditetradecanoyl-sn-glycerol 3-phosphate  (cytosol)
   Genes: WP_030448656.1

42. CDP-diacylglycerol synthetase (n-C14:0), EC 2.7.7.41
   CTP + H+ + 1,2-ditetradecanoyl-sn-glycerol 3-phosphate -> CDP-1,2-ditetradecanoylglycerol + Diphosphate  (cytosol)
   Genes: WP_030446403.1

43. Phosphatidylserine syntase (n-C14:0)
   CDP-1,2-ditetradecanoylglycerol + L-Serine -> CMP + H+ + Phosphatidylserine (ditetradecanoyl, n-C14:0)  (cytosol)
   Genes: WP_084132722.1

44. Phosphatidylserine decarboxylase (n-C14:0)
   H+ + Phosphatidylserine (ditetradecanoyl, n-C14:0) -> CO2 + Phosphatidylethanolamine (ditetradecanoyl, n-C14:0)  (cytosol)
   Genes: WP_084130807.1 or WP_084132710.1

45. Diacylglycerol kinase (n-C18:0)
   1,2-Diacyl-sn-glycerol (dioctadecanoyl, n-C18:0) + ATP -> ADP + H+ + 1,2-dioctadecanoyl-sn-glycerol 3-phosphate  (cytosol)
   Genes: WP_030448656.1

46. CDP-diacylglycerol synthetase (n-C18:0), EC 2.7.7.41
   CTP + H+ + 1,2-dioctadecanoyl-sn-glycerol 3-phosphate -> CDP-1,2-dioctadecanoylglycerol + Diphosphate  (cytosol)
   Genes: WP_030446403.1

47. Phosphatidylserine syntase (n-C18:0), EC 2.7.8.8
   CDP-1,2-dioctadecanoylglycerol + L-Serine -> CMP + H+ + Phosphatidylserine (dioctadecanoyl, n-C18:0)  (cytosol)
   Genes: WP_084132722.1

48. Phosphatidylserine decarboxylase (n-C18:0), EC 4.1.1.65
   H+ + Phosphatidylserine (dioctadecanoyl, n-C18:0) -> CO2 + Phosphatidylethanolamine (dioctadecanoyl, n-C18:0)  (cytosol)
   Genes: WP_084130807.1 or WP_084132710.1

49. Diacylglycerol kinase (n-C18:1)
   1,2-Diacyl-sn-glycerol (dioctadec-11-enoyl, n-C18:1) + ATP -> ADP + H+ + 1,2-dioctadec-11-enoyl-sn-glycerol 3-phosphate  (cytosol)
   Genes: WP_030448656.1

50. CDP-diacylglycerol synthetase (n-C18:1), EC 2.7.7.41
   CTP + H+ + 1,2-dioctadec-11-enoyl-sn-glycerol 3-phosphate -> CDP-1,2-dioctadec-11-enoylglycerol + Diphosphate  (cytosol)
   Genes: WP_030446403.1

51. Phosphatidylserine syntase (n-C18:1), EC 2.7.8.8
   CDP-1,2-dioctadec-11-enoylglycerol + L-Serine -> CMP + H+ + Phosphatidylserine (dioctadec-11-enoyl, n-C18:1)  (cytosol)
   Genes: WP_084132722.1

52. Phosphatidylserine decarboxylase (n-C18:1), EC 4.1.1.65
   H+ + Phosphatidylserine (dioctadec-11-enoyl, n-C18:1) -> CO2 + Phosphatidylethanolamine (dioctadec-11-enoyl, n-C18:1)  (cytosol)
   Genes: WP_084130807.1 or WP_084132710.1

53. Lysophospholipase L2 (2-acylglycerophosphoethanolamine, n-C12:0)
   2-Acyl-sn-glycero-3-phosphoethanolamine (n-C12:0) + H2O -> Dodecanoate (n-C12:0) + Sn-Glycero-3-phosphoethanolamine + H+  (cytosol)

54. Glycerophosphodiester phosphodiesterase (Glycerophosphoethanolamine), EC 3.1.4.46
   Sn-Glycero-3-phosphoethanolamine + H2O -> Ethanolamine + Glycerol 3-phosphate + H+  (cytosol)
   Genes: WP_030446003.1 or WP_030449896.1 or WP_051802821.1 or WP_051803010.1

55. Glycerol-3-phosphate acyltransferase (C12:0), EC 2.3.1.15
   Dodecanoyl-ACP (n-C12:0ACP) + Glycerol 3-phosphate -> 1-dodecanoyl-sn-glycerol 3-phosphate + Acyl carrier protein  (cytosol)

56. 1-tetradecanoyl-sn-glycerol 3-phosphate O-acyltransferase (n-C12:0), EC 2.3.1.51
   1-dodecanoyl-sn-glycerol 3-phosphate + Dodecanoyl-ACP (n-C12:0ACP) -> Acyl carrier protein + 1,2-didodecanoyl-sn-glycerol 3-phosphate  (cytosol)

57. Glycerol-3-phosphate acyltransferase (C14:0), EC 2.3.1.15
   Glycerol 3-phosphate + Myristoyl-ACP (n-C14:0ACP) -> 1-tetradecanoyl-sn-glycerol 3-phosphate + Acyl carrier protein  (cytosol)

58. 1-tetradecanoyl-sn-glycerol 3-phosphate O-acyltransferase (n-C14:0), EC 2.3.1.51
   1-tetradecanoyl-sn-glycerol 3-phosphate + Myristoyl-ACP (n-C14:0ACP) -> Acyl carrier protein + 1,2-ditetradecanoyl-sn-glycerol 3-phosphate  (cytosol)

59. Glycerol-3-phosphate acyltransferase (C16:0), EC 2.3.1.15
   Glycerol 3-phosphate + Palmitoyl-ACP (n-C16:0ACP) -> 1-hexadecanoyl-sn-glycerol 3-phosphate + Acyl carrier protein  (cytosol)

60. Glycerol-3-phosphate acyltransferase (C16:1), EC 2.3.1.15
   Glycerol 3-phosphate + Cis-hexadec-9-enoyl-[acyl-carrier protein] (n-C16:1) -> 1-hexadec-9-enoyl-sn-glycerol 3-phosphate + Acyl carrier protein  (cytosol)

61. 1-hexadec-7-enoyl-sn-glycerol 3-phosphate O-acyltransferase (n-C16:1), EC 2.3.1.51
   1-hexadec-9-enoyl-sn-glycerol 3-phosphate + Cis-hexadec-9-enoyl-[acyl-carrier protein] (n-C16:1) -> Acyl carrier protein + 1,2-dihexadec-9-enoyl-sn-glycerol 3-phosphate  (cytosol)
   Genes: WP_084131756.1

62. CDP-diacylglycerol synthetase (n-C16:1), EC 2.7.7.41
   CTP + H+ + 1,2-dihexadec-9-enoyl-sn-glycerol 3-phosphate -> CDP-1,2-dihexadec-9-enoylglycerol + Diphosphate  (cytosol)
   Genes: WP_030446403.1

63. Phosphatidylserine syntase (n-C16:1), EC 2.7.8.8
   CDP-1,2-dihexadec-9-enoylglycerol + L-Serine -> CMP + H+ + Phosphatidylserine (dihexadec-9-enoyl, n-C16:1)  (cytosol)
   Genes: WP_084132722.1

64. Phosphatidylserine decarboxylase (n-C16:1), EC 4.1.1.65
   H+ + Phosphatidylserine (dihexadec-9-enoyl, n-C16:1) -> CO2 + Phosphatidylethanolamine (dihexadec-9enoyl, n-C16:1)  (cytosol)
   Genes: WP_084130807.1 or WP_084132710.1

65. Glycerol-3-phosphate acyltransferase (C18:0), EC 2.3.1.15
   Glycerol 3-phosphate + Octadecanoyl-ACP (n-C18:0ACP) -> 1-octadecanoyl-sn-glycerol 3-phosphate + Acyl carrier protein  (cytosol)

66. 1-octadecanoyl-sn-glycerol 3-phosphate O-acyltransferase (n-C18:0), EC 2.3.1.51
   1-octadecanoyl-sn-glycerol 3-phosphate + Octadecanoyl-ACP (n-C18:0ACP) -> Acyl carrier protein + 1,2-dioctadecanoyl-sn-glycerol 3-phosphate  (cytosol)
   Genes: WP_084131756.1

67. Glycerol-3-phosphate acyltransferase (C18:1), EC 2.3.1.15
   Glycerol 3-phosphate + Cis-octadec-11-enoyl-[acyl-carrier protein] (n-C18:1) -> 1-octadec-11-enoyl-sn-glycerol 3-phosphate + Acyl carrier protein  (cytosol)

68. 1-octadec-7-enoyl-sn-glycerol 3-phosphate O-acyltransferase (n-C18:1), EC 2.3.1.51
   1-octadec-11-enoyl-sn-glycerol 3-phosphate + Cis-octadec-11-enoyl-[acyl-carrier protein] (n-C18:1) -> Acyl carrier protein + 1,2-dioctadec-11-enoyl-sn-glycerol 3-phosphate  (cytosol)
   Genes: WP_084131756.1

69. Glycerol-3-phosphate dehydrogenase (NAD), EC 1.1.1.94
   Glycerol 3-phosphate + NAD+ <-> Dihydroxyacetone phosphate + H+ + NADH  (cytosol)
   Genes: WP_030448152.1 or WP_051802265.1 or WP_084132552.1

70. Lysophospholipase L2 (2-acylglycerophosphoethanolamine, n-C14:0)
   2-Acyl-sn-glycero-3-phosphoethanolamine (n-C14:0) + H2O -> Sn-Glycero-3-phosphoethanolamine + H+ + Tetradecanoate (n-C14:0)  (cytosol)

71. Lysophospholipase L2 (2-acylglycerophosphoethanolamine, n-C16:0), EC 3.1.1.5
   2-Acyl-sn-glycero-3-phosphoethanolamine (n-C16:0) + H2O -> Sn-Glycero-3-phosphoethanolamine + H+ + Hexadecanoate (n-C16:0)  (cytosol)
   Genes: WP_030446690.1

72. Lysophospholipase L2 (2-acylglycerophosphoethanolamine, n-C16:1)
   2-Acyl-sn-glycero-3-phosphoethanolamine (n-C16:1) + H2O -> Sn-Glycero-3-phosphoethanolamine + H+ + Hexadecenoate (n-C16:1)  (cytosol)

73. Lysophospholipase L2 (2-acylglycerophosphoethanolamine, n-C18:0), EC 3.1.1.5
   2-Acyl-sn-glycero-3-phosphoethanolamine (n-C18:0) + H2O -> Sn-Glycero-3-phosphoethanolamine + H+ + Octadecanoate (n-C18:0)  (cytosol)
   Genes: WP_030446690.1

74. Lysophospholipase L2 (2-acylglycerophosphoglycerol, n-C16:0)
   2-Acyl-sn-glycero-3-phosphoglycerol (n-C16:0) + H2O -> Glycerophosphoglycerol + H+ + Hexadecanoate (n-C16:0)  (cytosol)

75. Glycerophosphodiester phosphodiesterase (Glycerophosphoglycerol), EC 3.1.4.46
   Glycerophosphoglycerol + H2O -> Glycerol + Glycerol 3-phosphate + H+  (cytosol)
   Genes: WP_030449896.1 or WP_051802821.1

76. Phosphatidate phosphatase (periplasmic, n-C12:0)
   H2O + 1,2-didodecanoyl-sn-glycerol 3-phosphate -> 1,2-Diacyl-sn-glycerol (didodecanoyl, n-C12:0) + Phosphate  (periplasm)

77. Phosphatidate phosphatase (periplasmic, n-C14:0)
   H2O + 1,2-ditetradecanoyl-sn-glycerol 3-phosphate -> 1,2-Diacyl-sn-glycerol (ditetradecanoyl, n-C14:0) + Phosphate  (periplasm)

78. Phosphatidate phosphatase (periplasmic, n-C18:0)
   H2O + 1,2-dioctadecanoyl-sn-glycerol 3-phosphate -> 1,2-Diacyl-sn-glycerol (dioctadecanoyl, n-C18:0) + Phosphate  (periplasm)

79. Phosphatidate phosphatase (periplasmic, n-C18:1)
   H2O + 1,2-dioctadec-11-enoyl-sn-glycerol 3-phosphate -> 1,2-Diacyl-sn-glycerol (dioctadec-11-enoyl, n-C18:1) + Phosphate  (periplasm)

80. Phosphatidylglycerol phosphate phosphatase (periplasm, n-C16:0), EC 3.1.3.27
   H2O + Phosphatidylglycerophosphate (dihexadecanoyl, n-C16:0) -> Phosphatidylglycerol (dihexadecanoyl, n-C16:0) + Phosphate  (periplasm)

81. Phospholipase A1 (phosphatidylglycerol, n-C16:0) (periplasm)
   H2O + Phosphatidylglycerol (dihexadecanoyl, n-C16:0) -> 2-Acyl-sn-glycero-3-phosphoglycerol (n-C16:0) + H+ + Hexadecanoate (n-C16:0)  (periplasm)

82. Phospholipase A1 (phosphatidylethanolamine, n-C12:0) (periplasm)
   H2O + Phosphatidylethanolamine (didodecanoyl, n-C12:0) -> 2-Acyl-sn-glycero-3-phosphoethanolamine (n-C12:0) + Dodecanoate (n-C12:0) + H+  (periplasm)

83. Phospholipase A1 (phosphatidylethanolamine, n-C14:0) (periplasm)
   H2O + Phosphatidylethanolamine (ditetradecanoyl, n-C14:0) -> 2-Acyl-sn-glycero-3-phosphoethanolamine (n-C14:0) + H+ + Tetradecanoate (n-C14:0)  (periplasm)

84. Phospholipase A1 (phosphatidylethanolamine, n-C14:1) (periplasm)
   H2O + Phosphatidylethanolamine (ditetradec-7-enoyl, n-C14:1) -> 2-Acyl-sn-glycero-3-phosphoethanolamine (n-C14:1) + H+ + Tetradecenoate (n-C14:1)  (periplasm)

85. Phospholipase A1 (phosphatidylethanolamine, n-C16:0) (periplasm), EC 3.1.1.32
   H2O + Phosphatidylethanolamine (dihexadecanoyl, n-C16:0) -> 2-Acyl-sn-glycero-3-phosphoethanolamine (n-C16:0) + H+ + Hexadecanoate (n-C16:0)  (periplasm)

86. Phospholipase A1 (phosphatidylethanolamine, n-C16:1) (periplasm)
   H2O + Phosphatidylethanolamine (dihexadec-9enoyl, n-C16:1) -> 2-Acyl-sn-glycero-3-phosphoethanolamine (n-C16:1) + H+ + Hexadecenoate (n-C16:1)  (periplasm)

87. Phospholipase A1 (phosphatidylethanolamine, n-C18:0) (periplasm), EC 3.1.1.32
   H2O + Phosphatidylethanolamine (dioctadecanoyl, n-C18:0) -> 2-Acyl-sn-glycero-3-phosphoethanolamine (n-C18:0) + H+ + Octadecanoate (n-C18:0)  (periplasm)

88. Phospholipase A1 (phosphatidylglycerol, n-C12:0) (periplasm)
   H2O + Phosphatidylglycerol (didodecanoyl, n-C12:0) -> 2-Acyl-sn-glycero-3-phosphoglycerol (n-C12:0) + Dodecanoate (n-C12:0) + H+  (periplasm)

89. Phospholipase A1 (phosphatidylglycerol, n-C14:0) (periplasm)
   H2O + Phosphatidylglycerol (ditetradecanoyl, n-C14:0) -> 2-Acyl-sn-glycero-3-phosphoglycerol (n-C14:0) + H+ + Tetradecanoate (n-C14:0)  (periplasm)

90. Phospholipase A1 (phosphatidylglycerol, n-C14:1) (periplasm)
   H2O + Phosphatidylglycerol (ditetradec-7-enoyl, n-C14:1) -> 2-Acyl-sn-glycero-3-phosphoglycerol (n-C14:1) + H+ + Tetradecenoate (n-C14:1)  (periplasm)

91. Phospholipase A1 (phosphatidylglycerol, n-C16:1) (periplasm)
   H2O + Phosphatidylglycerol (dihexadec-9-enoyl, n-C16:1) -> 2-Acyl-sn-glycero-3-phosphoglycerol (n-C16:1) + H+ + Hexadecenoate (n-C16:1)  (periplasm)

92. Phospholipase A1 (phosphatidylglycerol, n-C18:0) (periplasm)
   H2O + Phosphatidylglycerol (dioctadecanoyl, n-C18:0) -> 2-Acyl-sn-glycero-3-phosphoglycerol (n-C18:0) + H+ + Octadecanoate (n-C18:0)  (periplasm)

93. Phospholipase A1 (phosphatidylglycerol, n-C18:1) (periplasm)
   H2O + Phosphatidylglycerol (dioctadec-11-enoyl, n-C18:1) -> 2-Acyl-sn-glycero-3-phosphoglycerol (n-C18:1) + H+ + Octadecenoate (n-C18:1)  (periplasm)

94. Phospholipase A2 (phosphatidylethanolamine, n-C18:1) (periplasm)
   H2O + Phosphatidylethanolamine (dioctadec-11-enoyl, n-C18:1) -> 1-Acyl-sn-glycero-3-phosphoethanolamine (n-C18:1) + H+ + Octadecenoate (n-C18:1)  (periplasm)

95. Lysophospholipase L1 (2-acylglycerophosphoethanolamine, n-C18:1) (periplasm)
   1-Acyl-sn-glycero-3-phosphoethanolamine (n-C18:1) + H2O -> Sn-Glycero-3-phosphoethanolamine + H+ + Octadecenoate (n-C18:1)  (periplasm)

96. Sulfite reductase
   5 H+ + 3 NADH + Sulfite -> 3 H2O + Hydrogen sulfide + 3 NAD+  (cytosol)

Genes: WP_051802317.1, WP_051802683.1, WP_030444347.1, WP_035298245.1, WP_084131756.1, WP_084132288.1, WP_084131948.1, WP_030448656.1, WP_030446403.1, WP_051802266.1, WP_030448152.1, WP_051802265.1, WP_084132552.1, WP_030446003.1, WP_030449896.1, WP_051802821.1, WP_051803010.1, WP_030446690.1, WP_030447407.1, WP_035296400.1, WP_084131593.1, WP_084130807.1, WP_084132710.1, WP_084132722.1

Subsystem: Glycerophospholipid metabolism